Phospholipid metabolism in Pyrococcus yayanosii CH1

Class: Lipid metabolism. Proteins placed by automatic annotation (unreviewed entries).

Member: archaetidylinositol phosphate synthase (EC 2.7.8.39). Genes: PYCH_18710 (F8AIC3)
  CDP-2,3-bis-O-(phytanyl)-sn-glycerol + 1D-myo-inositol 3-phosphate = saturated 1-archaetidyl-1D-myo-inositol 3-phosphate + CMP + H(+) [RHEA:36823]
